Protoporphyrin-IX biosynthesis in Allocoleopsis franciscana PCC 7113

Class: Porphyrin-containing compound metabolism. Proteins placed by automatic annotation (unreviewed entries).

Sub-pathway: 5-aminolevulinate from L-glutamyl-tRNA(Glu)
Step 1 of 2: glutamyl-tRNA reductase (EC 1.2.1.70). Genes: hemA (Mic7113_5724, K9WNJ4)
  (S)-4-amino-5-oxopentanoate + tRNA(Glu) + NADP(+) = L-glutamyl-tRNA(Glu) + NADPH + H(+) [RHEA:12344]
Step 2 of 2: glutamate-1-semialdehyde 2,1-aminomutase (EC 5.4.3.8). Genes: hemL (Mic7113_4804, K9WL12)
  (S)-4-amino-5-oxopentanoate = 5-aminolevulinate [RHEA:14265]

Sub-pathway: coproporphyrinogen-III from 5-aminolevulinate
Step 1 of 4: porphobilinogen synthase (EC 4.2.1.24). Genes: Mic7113_0227 (K9W714), Mic7113_3013 (K9WG82)
  2 5-aminolevulinate = porphobilinogen + 2 H2O + H(+) [RHEA:24064]
Step 4 of 4: uroporphyrinogen decarboxylase (EC 4.1.1.37). Genes: hemE (Mic7113_3678, K9WGR5)
  uroporphyrinogen III + 4 H(+) = coproporphyrinogen III + 4 CO2 [RHEA:19865]

Sub-pathway: protoporphyrinogen-IX from coproporphyrinogen-III (O2 route)
Step 1 of 1: coproporphyrinogen oxidase (EC 1.3.3.3). Genes: hemF (Mic7113_5135, K9WLV9), hemF (Mic7113_5399, K9WND0)
  coproporphyrinogen III + O2 + 2 H(+) = protoporphyrinogen IX + 2 CO2 + 2 H2O [RHEA:18257]

Sub-pathway: protoporphyrin-IX from protoporphyrinogen-IX
Step 1 of 1. Genes: Mic7113_5862 (K9WM35)
  protoporphyrinogen IX + 3 A = protoporphyrin IX + 3 AH2 [RHEA:62000]
